Lysine biosynthesis in Oerskovia turbata NRRL B 8019
Subsystem of EMBL GEMs Oerskovia turbata NRRL B 8019, a genome-scale metabolic model of Oerskovia turbata NRRL B 8019. It holds 3 reactions and 2 genes.
The model file names no subsystems; reactions are grouped by the subsystem or pathway that their identifiers have in BiGG, VMH, KEGG or MetaCyc, so a group may be only a fragment of its pathway.

- Acetyl-CoA + H2O + 2,3,4,5-Tetrahydrodipicolinate -> CoA + N-Acetyl-L-2-amino-6-oxopimelate in the cytosol. L-2,3,4,5-tetrahydrodipicolinate N2-acetyltransferase (EC 2.3.1.89), encoded by WP_030150061.1.
- L-Glutamate + N-Acetyl-L-2-amino-6-oxopimelate <-> 2-Oxoglutarate + N6-Acetyl-LL-2,6-diaminoheptanedioate in the cytosol. E N-acetyl-L,L-diaminopimelate aminotransferase (EC 2.6.1.-), encoded by WP_084690090.1.
- H2O + N6-Acetyl-LL-2,6-diaminoheptanedioate <-> LL-2,6-Diaminoheptanedioate + Acetate in the cytosol. N-acetyl-L,L-diaminopimelate deacetylase (EC 3.5.1.47), no gene assigned.